MapMan bin: Solute transport > carrier-mediated transport > APC superfamily > APC family > cationic amino acid transporter (CAT)
Species: Cucumis sativus L.
Database: MapMan bin assignment (PLAZA 5.0)
Identifier: 24.2.3.5.2
Parent bin: Solute transport > carrier-mediated transport > APC superfamily > APC family

Genes assigned to this bin (9):
CsaV3_6G004330, CsaV3_4G011960, CsaV3_1G010080, CsaV3_1G037390, CsaV3_4G007780, CsaV3_5G039510, CsaV3_6G008570, CsaV3_4G011950, CsaV3_3G049800
